Pathway: Propanoate metabolism - Heterocephalus glaber (naked mole-rat)
KEGG pathway hgl00640
Organism: Heterocephalus glaber (naked mole-rat) (Eukaryotes > Animals > Mammals > Rodents)
Projected from a reference pathway through KEGG orthologs, so not all of it need apply to this organism.
Class: Metabolism > Carbohydrate metabolism

Propanoyl-CoA metabolism, propanoyl-CoA => succinyl-CoA (module M00741, complete in this genome)
1. Propanoyl-CoA => (S)-Methylmalonyl-CoA. ATP + Propanoyl-CoA + HCO3- <=> ADP + Orthophosphate + (S)-Methylmalonyl-CoA (R01859, EC 6.4.1.3). Catalysed by propionyl-CoA carboxylase alpha subunit: Pcca (101711474); propionyl-CoA carboxylase beta subunit: Pccb (101699369).
2. (S)-Methylmalonyl-CoA <=> (R)-Methylmalonyl-CoA. (R)-Methylmalonyl-CoA <=> (S)-Methylmalonyl-CoA (R02765, EC 5.1.99.1). Catalysed by methylmalonyl-CoA/ethylmalonyl-CoA epimerase: Mcee (101724683).
3. (R)-Methylmalonyl-CoA <=> Succinyl-CoA (R00833, EC 5.4.99.2). Catalysed by methylmalonyl-CoA mutase: Mmut (101726092).

Malonate semialdehyde pathway, propanoyl-CoA => acetyl-CoA (module M00013, partly present)
1. Propanoyl-CoA <=> Propenoyl-CoA. Electron-transferring flavoprotein + Propanoyl-CoA <=> Reduced electron-transferring flavoprotein + Propenoyl-CoA (R04432, EC 1.3.8.1). Catalysed by butyryl-CoA dehydrogenase: Acads (101722158). Alternatively: Propanoyl-CoA + Oxygen <=> Propenoyl-CoA + Hydrogen peroxide (R12356, EC 1.3.3.6). Catalysed by acyl-CoA oxidase: Acox3 (101719939), Acox1 (101705097).
2. Propenoyl-CoA <=> 3-Hydroxypropionyl-CoA. 3-Hydroxypropionyl-CoA <=> Propenoyl-CoA + H2O (R03045, EC 4.2.1.17). Catalysed by enoyl-CoA hydratase: Echs1 (101697414); enoyl-CoA hydratase / 3-hydroxyacyl-CoA dehydrogenase / 3,2-trans-enoyl-CoA isomerase: Ehhadh (101699730); enoyl-CoA hydratase / long-chain 3-hydroxyacyl-CoA dehydrogenase: Hadha (101724137).
3. 3-Hydroxypropionyl-CoA => 3-Hydroxypropanoate. 3-Hydroxypropanoate + CoA <=> 3-Hydroxypropionyl-CoA + H2O (R03158, EC 3.1.2.4). Catalysed by 3-hydroxyisobutyryl-CoA hydrolase: Hibch (101725904).
4. 3-Hydroxypropanoate <=> 3-Oxopropanoate. Reaction R01608. No gene is listed for this step.
5. 3-Oxopropanoate => Acetyl-CoA. 3-Oxopropanoate + CoA + NAD+ <=> Acetyl-CoA + CO2 + NADH + H+ (R00705, EC 1.2.1.18, 1.2.1.27). Catalysed by malonate-semialdehyde dehydrogenase (acetylating) / methylmalonate-semialdehyde dehydrogenase: Aldh6a1 (101705709). Alternatively: 3-Oxopropanoate + CoA + NADP+ <=> Acetyl-CoA + CO2 + NADPH + H+ (R00706, EC 1.2.1.18). Catalysed by malonate-semialdehyde dehydrogenase (acetylating) / methylmalonate-semialdehyde dehydrogenase: Aldh6a1.

Further reactions
Propanoyl-CoA <=> Propionyladenylate. Propionyladenylate + CoA <=> AMP + Propanoyl-CoA (R00926, EC 6.2.1.1, 6.2.1.17). Catalysed by acetyl-CoA synthetase: Acss1 (101718141), Acss2 (101703127); propionyl-CoA synthetase: Acss3 (101718668).
Propionyladenylate <=> Propanoate. ATP + Propanoate <=> Diphosphate + Propionyladenylate (R01354, EC 6.2.1.1, 6.2.1.17). Catalysed by acetyl-CoA synthetase: Acss1, Acss2; propionyl-CoA synthetase: Acss3.
Thiamin diphosphate + 2-Oxobutanoate => 2-(alpha-Hydroxypropyl)thiamine diphosphate. 2-Oxobutanoate + Thiamin diphosphate <=> 2-(alpha-Hydroxypropyl)thiamine diphosphate + CO2 (R10996, EC 1.2.4.4). Catalysed by 2-oxoisovalerate dehydrogenase E1 component subunit alpha: Bckdha (101705928); 2-oxoisovalerate dehydrogenase E1 component subunit beta: Bckdhb (101725476).
2-(alpha-Hydroxypropyl)thiamine diphosphate + Enzyme N6-(lipoyl)lysine <=> Enzyme N6-(S-propyldihydrolipoyl)lysine + Thiamin diphosphate (R10997, EC 1.2.4.4). Catalysed by 2-oxoisovalerate dehydrogenase E1 component subunit alpha: Bckdha; 2-oxoisovalerate dehydrogenase E1 component subunit beta: Bckdhb.
Enzyme N6-(S-propyldihydrolipoyl)lysine => Enzyme N6-(dihydrolipoyl)lysine + Propanoyl-CoA. Propanoyl-CoA + Enzyme N6-(dihydrolipoyl)lysine <=> CoA + Enzyme N6-(S-propyldihydrolipoyl)lysine (R10998, EC 2.3.1.168). Catalysed by 2-oxoisovalerate dehydrogenase E2 component (dihydrolipoyl transacylase): Dbt (101722423).
Enzyme N6-(dihydrolipoyl)lysine => Enzyme N6-(lipoyl)lysine. Enzyme N6-(dihydrolipoyl)lysine + NAD+ <=> Enzyme N6-(lipoyl)lysine + NADH + H+ (R07618, EC 1.8.1.4). Catalysed by dihydrolipoyl dehydrogenase: Dld (101699518).
beta-Alanine <=> 3-Oxopropanoate. beta-Alanine + 2-Oxoglutarate <=> 3-Oxopropanoate + L-Glutamate (R00908, EC 2.6.1.19). Catalysed by 4-aminobutyrate aminotransferase / (S)-3-amino-2-methylpropionate transaminase: Abat (101712584).
Acetyl-CoA => Malonyl-CoA. ATP + Acetyl-CoA + HCO3- <=> ADP + Orthophosphate + Malonyl-CoA (R00742, EC 6.4.1.2). Catalysed by acetyl-CoA carboxylase / biotin carboxylase 2: Acacb (101717399); acetyl-CoA carboxylase / biotin carboxylase 1: Acaca (101706028).
Malonyl-CoA => Acetyl-CoA. Malonyl-CoA <=> Acetyl-CoA + CO2 (R00233, EC 4.1.1.9). Catalysed by malonyl-CoA decarboxylase: Mlycd (101716006).
(S)-Methylmalonyl-CoA => Propanoyl-CoA. (S)-Methylmalonyl-CoA <=> Propanoyl-CoA + CO2 (R00923, EC 4.1.1.-). Catalysed by ethylmalonyl-CoA/methylmalonyl-CoA decarboxylase: Echdc1 (101721458).
(S)-Methylmalonate semialdehyde => Propanoyl-CoA. (S)-Methylmalonate semialdehyde + CoA + NAD+ <=> Propanoyl-CoA + CO2 + NADH + H+ (R00935, EC 1.2.1.27). Catalysed by malonate-semialdehyde dehydrogenase (acetylating) / methylmalonate-semialdehyde dehydrogenase: Aldh6a1.
Succinate <=> Succinyl-CoA. GTP + Succinate + CoA <=> GDP + Orthophosphate + Succinyl-CoA (R00432, EC 6.2.1.4). Catalysed by succinyl-CoA synthetase alpha subunit: Suclg1 (101711758); succinyl-CoA synthetase beta subunit: Sucla2 (101706452), Suclg2 (101718468).
2-Hydroxybutanoic acid <=> 2-Oxobutanoate. 2-Hydroxybutanoic acid + NAD+ <=> 2-Oxobutanoate + NADH + H+ (R01000, EC 1.1.1.27). Catalysed by L-lactate dehydrogenase: Ldhb (101699088), Ldha (101715364), Ldhc (101715932), Ldhal6b (101703298), 101724420.

Compounds on the reference map, across all species
Acetyl-CoA; Succinate; Thiamin diphosphate; Malonyl-CoA; Succinyl-CoA; beta-Alanine; Propanoyl-CoA; 2-Oxobutanoate; Glycerone phosphate; Propanoate; (S)-Lactate; 3-Oxopropanoate; (S)-Lactaldehyde; Propanal; Acrylic acid; Methylglyoxal; Propane-1,2-diol; (S)-Methylmalonyl-CoA; Propynoate; Lactoyl-CoA; Propenoyl-CoA; 3-Hydroxypropanoate; (R)-Methylmalonyl-CoA; Methylmalonate; 2-Methylcitrate; beta-Alanyl-CoA; Propanoyl phosphate; (Z)-But-2-ene-1,2,3-tricarboxylate; (2S,3R)-3-Hydroxybutane-1,2,3-tricarboxylate; Hydroxyacetone; 3-Hydroxypropionyl-CoA; Propane-1-ol; Propionyladenylate; 2-Hydroxybutanoic acid; 3-Oxopropionyl-CoA; (S)-Methylmalonate semialdehyde; Enzyme N6-(lipoyl)lysine; Enzyme N6-(dihydrolipoyl)lysine; 2-(alpha-Hydroxypropyl)thiamine diphosphate; Enzyme N6-(S-propyldihydrolipoyl)lysine; 2-Methyl-trans-aconitate

Modules complete in this genome
Propanoyl-CoA metabolism, propanoyl-CoA => succinyl-CoA (M00741)

Related pathways
Glycolysis / Gluconeogenesis; Citrate cycle (TCA cycle); Glycine, serine and threonine metabolism; Cysteine and methionine metabolism; Valine, leucine and isoleucine degradation; beta-Alanine metabolism; Pyruvate metabolism; Pantothenate and CoA biosynthesis
